L-threonine degradation via oxydo-reductase pathway in Marisediminitalea aggregata

Class: Amino-acid degradation. Proteins placed by automatic annotation (unreviewed entries).

Sub-pathway: glycine from L-threonine
Step 1 of 2: L-threonine 3-dehydrogenase (EC 1.1.1.103). Genes: tdh (SAMN05216361_3062, A0A1M5N3H6)
  L-threonine + NAD(+) = (2S)-2-amino-3-oxobutanoate + NADH + H(+) [RHEA:13161]
Step 2 of 2: glycine C-acetyltransferase (EC 2.3.1.29). Genes: kbl (SAMN05216361_3061, A0A1M5N3M2)
  glycine + acetyl-CoA = (2S)-2-amino-3-oxobutanoate + CoA [RHEA:20736]
